Pathway: Cellular senescence - Cricetulus griseus (Chinese hamster)
KEGG pathway cge04218
Organism: Cricetulus griseus (Chinese hamster) (Eukaryotes > Animals > Mammals > Rodents)
Derived from the reference map by orthology, which does not show that the pathway is active here.
Class: Cellular Processes > Cell growth and death

Cellular senescence is a state of irreversible cellular arrest and can be triggered by a number of factors, such as telomere shortening, oncogene activation, irradiation, DNA damage and oxidative stress. It is characterized by enlarged flattened morphology, senescence-associated beta-galactosidase (SA-b-gal) activity, secretion of inflammatory cytokines, growth factors and matrix metalloproteinases, as part of the senescence-associated secretory phenotype (SASP). Cellular senescence is functionally associated with many biological processes including aging, tumor suppression, placental biology, embryonic development, and wound healing.

Interactions and regulation (reference wiring, genes placed by orthology)
Key: -> activation, -| inhibition, => induced expression, =| repressed expression, --- binding, -+- dissociation, ..> indirect effect, -/- lost interaction, ... state change.
Tgfb1/Tgfb2/Tgfb3 -> Tgfbr1/Tgfbr2
Tgfbr1/Tgfbr2 -> Smad2/Smad3
Smad2/Smad3 => 113833995 [CDKN2B]
113833995 [CDKN2B] -| the complex of Cdk4/Cdk6 + Ccnd1/Ccnd2/Ccnd3
the complex of Cdk4/Cdk6 + Ccnd1/Ccnd2/Ccnd3 -| Rb1/Rbl1/Rbl2 (phosphorylation)
Rb1/Rbl1/Rbl2 -| E2f1 group (E2f1, E2f2, E2f3, E2f5, E2f4)
E2f1 group => Mybl2; Foxm1
Mybl2 --- Lin9 group (Lin9, Lin37, Lin52, Lin54, Rbbp4)
Foxm1 --- Lin9 group
Cdk4/Cdk6 --- Ccnd1/Ccnd2/Ccnd3
Pik3ca group (Pik3ca, Pik3cd, Pik3cb, Pik3r2, Pik3r1, 100774067 [PIK3R1_2_3]) -| Foxo1/Foxo3 (indirect effect)
Foxo1/Foxo3 --- Smad2/Smad3
100689010 [MHC1] group (100689010 [MHC1], 100689011 [MHC1], 103162117 [MHC1], 100751667 [MHC1], 100771128 [MHC1], 100751953 [MHC1], 113832472 [MHC1], 113832473 [MHC1], 100772658 [MHC1], 100772949 [MHC1], 100757234 [MHC1], 100757524 [MHC1], 100758961 [MHC1], 100758095 [MHC1], 100753528 [MHC1], 100762763 [MHC1], 100762478 [MHC1], 100757615 [MHC1], 100759246 [MHC1], 100751378 [MHC1], 100689009 [MHC1], 100689008 [MHC1], 103158895 [MHC1], 100761901 [MHC1], 113831254 [MHC1], 100773242 [MHC1], 118237718 [MHC1]) => Cdkn1a (indirect effect)
Cdkn1a -| the complex of Cdk2 + Ccne2/Ccne1
the complex of Cdk2 + Ccne2/Ccne1 -| Rb1/Rbl1/Rbl2 (phosphorylation)
Sirt1 -| Foxo3
Foxo3 => Cdkn1a
Cdkn1a -| the complex of Cdk2 + Ccna2/Ccna1; the complex of Cdk2 + Ccne2/Ccne1; the complex of Cdk4/Cdk6 + Ccnd1/Ccnd2/Ccnd3
the complex of Cdk4/Cdk6 + Ccnd1/Ccnd2/Ccnd3 -| Rb1/Rbl1/Rbl2 (phosphorylation)
the complex of Cdk2 + Ccne2/Ccne1 -| Rb1/Rbl1/Rbl2 (phosphorylation)
the complex of Cdk2 + Ccna2/Ccna1 -> Mybl2 (phosphorylation)
Pten -| Phosphatidylinositol-3,4,5-trisphosphate
Phosphatidylinositol-3,4,5-trisphosphate -> Akt2/Akt3/Akt1
Akt2/Akt3/Akt1 -| Foxo3; Tsc1/Tsc2 (phosphorylation)
Tsc1/Tsc2 -| Rheb
Rheb -> Mtor
Mtor -> Tp53 (indirect effect)
Tp53 => Cdkn1a
the complex of Smad2/Smad3 + Foxo1/Foxo3 => Cdkn1a
Cdk2 --- Ccne2/Ccne1
Kras group (Kras, Nras, Rras, Rras2, Mras, Hras, 113839127 [KRAS], 113837935 [KRAS], 113837956 [KRAS], 113838653 [KRAS], 113838692 [KRAS], 113838722 [KRAS], 113838818 [KRAS], 113837633 [KRAS], 113838146 [KRAS], 113838876 [KRAS], 113838228 [KRAS], 113839011 [KRAS], 100771078 [KRAS], 113837960 [KRAS], 113838098 [KRAS], 113838326 [KRAS], 113838417 [KRAS], 113838488 [KRAS], 113838583 [KRAS], 113838676 [KRAS], 113838679 [KRAS], 113838746 [KRAS], 113838796 [KRAS], 113838871 [KRAS], 113838872 [KRAS], 113838892 [KRAS], 113838898 [KRAS], 113838914 [KRAS], 113838921 [KRAS], 113838942 [KRAS], 113838943 [KRAS], 113839007 [KRAS], 118239746 [KRAS], 118239767 [KRAS], 118239768 [KRAS], 118239770 [KRAS], 118239801 [KRAS], 118239825 [KRAS]) -> Pik3ca group; Rassf5; Raf1; 100764983 [CDKN2A]
Kras group -> Hydroxyl radical/Hydrogen peroxide
Pik3ca group -> Phosphatidylinositol-3,4,5-trisphosphate
Rassf5 -> Hipk2 group (Hipk2, Hipk1, Hipk3, Hipk4); Ppp1cb/Ppp1ca/Ppp1cc
Hipk2 group -> Tp53 (phosphorylation)
Ppp1cb/Ppp1ca/Ppp1cc -> Rb1/Rbl1/Rbl2 (dephosphorylation)
Raf1 -> Map2k1 group (Map2k1, Map2k2, 113835540 [MAP2K1], 103158537 [MAP2K1]) (phosphorylation)
Map2k1 group -> Mapk1/Mapk3 (phosphorylation)
Mapk1/Mapk3 -> Ets1; Mapk14 group (Mapk14, Mapk11, Mapk12, Mapk13) (phosphorylation)
Ets1 => 100764983 [CDKN2A]
100764983 [CDKN2A] -| the complex of Cdk4/Cdk6 + Ccnd1/Ccnd2/Ccnd3
Mapk14 group -> Tp53; 100764983 [CDKN2A] (phosphorylation)
Tp53 -> Gadd45a/Gadd45g/Gadd45b
Gadd45a/Gadd45g/Gadd45b -| the complex of Cdk1 + Ccnb1/Ccnb2/Ccnb3
100764983 [CDKN2A] -| Mdm2
Mdm2 -| Tp53
Hydroxyl radical/Hydrogen peroxide -> Map2k3/100771767 [MAP2K6]
Map2k3/100771767 [MAP2K6] -> Mapk14 group (phosphorylation)
Myc -> 100764983 [CDKN2A]
the complex of Rassf5 + Btrc/Fbxw11/100753568 [FBXW1_11] -| Mdm2
the complex of Mre11 + Rad50 + Nbn --- Rad50
the complex of Mre11 + Rad50 + Nbn -> 100754226 [ATM] (phosphorylation)
100754226 [ATM] -| Sqstm1
100754226 [ATM] -> Chek2 (phosphorylation)
Chek2 -> Tp53 (phosphorylation)
Sqstm1 -| Gata4
Gata4 => Traf3ip2; Il1a
Il1a -> Nfkb1/Rela (indirect effect)
Traf3ip2 -> Nfkb1/Rela (indirect effect)
the complex of Rad9a/Rad9b + Rad1 + Hus1 --- Rad1
the complex of Rad9a/Rad9b + Rad1 + Hus1 -> Atr (phosphorylation)
Atr -> Chek1 (phosphorylation)
Atr -| Sqstm1
Chek1 -> Tp53 (phosphorylation)
Chek1 -| Cdc25a (phosphorylation)
Cdc25a -> the complex of Cdk1 + Ccnb1/Ccnb2/Ccnb3; the complex of Cdk2 + Ccne2/Ccne1; the complex of Cdk4/Cdk6 + Ccnd1/Ccnd2/Ccnd3
the complex of Cdk2 + Ccne2/Ccne1 -| Rb1/Rbl1/Rbl2 (phosphorylation)
the complex of Cdk4/Cdk6 + Ccnd1/Ccnd2/Ccnd3 -| Rb1/Rbl1/Rbl2 (phosphorylation)
Sirt1 -| Tp53
Cdk2 --- Ccna2/Ccna1
Cdk1 --- Ccnb1/Ccnb2/Ccnb3
Sirolimus -| Mtor
Mtor -| Eif4ebp1 (phosphorylation)
Mapkapk2 -| Zfp36l1/103162508 [ZFP36L]/113835924 [ZFP36L] (phosphorylation)
Calcium cation -> Calml3 group (Calml3, Calml5, Calm3, Calm2, Calm1, Calml4, 100751814 [CALM]); Capn1/Capn2
Capn1/Capn2 -> Il1a
Calml3 group -> Ppp3cc group (Ppp3cc, Ppp3cb, Ppp3r2, Ppp3r1, 100752571 [PPP3C])
Ppp3cc group -> Nfatc1 group (Nfatc1, Nfatc2, Nfatc3, Nfatc4) (dephosphorylation)
Slc25a5 group (Slc25a5, Slc25a4, Slc25a31, 100761654 [SLC25A4S]) --- the complex of Slc25a5 group + Vdac1 group (Vdac1, Vdac2, Vdac3, 100750613 [VDAC1]) + 100755641 [PPID]/100752921 [PPID]

Genes
Tgfb1 (100773359): transforming growth factor beta-1 proprotein isoform X2 [K13375]
Tgfb2 (100774918): transforming growth factor beta-2 proprotein isoform X1 [K13376]
Tgfb3 (100756831): transforming growth factor beta-3 proprotein isoform X1 [K13377]
Tgfbr1 (100772727): TGF-beta receptor type-1 isoform X3 [K04674; EC 2.7.11.30]
Tgfbr2 (100773953): TGF-beta receptor type-2 isoform X1 [K04388; EC 2.7.11.30]
Smad2 (100771578): mothers against decapentaplegic homolog 2 isoform X1 [K04500]
Smad3 (100759220): mothers against decapentaplegic homolog 3 isoform X3 [K23605]
113833995: cyclin-dependent kinase 4 inhibitor B [K04685]
Cdk4 (100760122): cyclin-dependent kinase 4 [K02089; EC 2.7.11.22]
Cdk6 (100764515): cyclin-dependent kinase 6 isoform X2 [K02091; EC 2.7.11.22]
Ccnd1 (100689063): G1/S-specific cyclin-D1 [K04503]
Ccnd2 (100771544): G1/S-specific cyclin-D2 [K10151]
Ccnd3 (100766025): G1/S-specific cyclin-D3 isoform X1 [K10152]
Rb1 (100752928): LOW QUALITY PROTEIN: retinoblastoma-associated protein isoform X2 [K06618]
Rbl1 (100755818): retinoblastoma-like protein 1 isoform X2 [K04681]
Rbl2 (100770221): retinoblastoma-like protein 2 isoform X1 [K16332]
E2f1 (100758556): LOW QUALITY PROTEIN: transcription factor E2F1 isoform X2 [K17454]
E2f2 (100754522): transcription factor E2F2 isoform X2 [K09389]
E2f3 (100754647): transcription factor E2F3 isoform X1 [K06620]
E2f5 (103160151): transcription factor E2F5 [K04682]
E2f4 (100765561): transcription factor E2F4 isoform X3 [K04682]
Pik3ca (100689251): phosphatidylinositol 4,5-bisphosphate 3-kinase catalytic subunit alpha isoform isoform X1 [K00922; EC 2.7.1.153]
Pik3cd (100769225): phosphatidylinositol 4,5-bisphosphate 3-kinase catalytic subunit delta isoform isoform X2 [K00922; EC 2.7.1.153]
Pik3cb (100689252): phosphatidylinositol 4,5-bisphosphate 3-kinase catalytic subunit beta isoform isoform X2 [K00922; EC 2.7.1.153]
Pik3r2 (100771181): phosphatidylinositol 3-kinase regulatory subunit beta isoform X2 [K02649]
Pik3r1 (100750761): phosphatidylinositol 3-kinase regulatory subunit alpha isoform X1 [K02649]
100774067: phosphatidylinositol 3-kinase regulatory subunit gamma isoform X1 [K02649]
Foxo1 (100768647): forkhead box protein O1 isoform X2 [K07201]
Foxo3 (100770315): forkhead box protein O3 [K09408]
Cdkn1a (103160601): cyclin-dependent kinase inhibitor 1 isoform X2 [K06625]
Cdk2 (100689039): cyclin-dependent kinase 2 [K02206; EC 2.7.11.22]
Ccne2 (100760464): G1/S-specific cyclin-E2 isoform X3 [K06626]
Ccne1 (100753358): G1/S-specific cyclin-E1 isoform X2 [K06626]
100689010: MHC class I antigen Hm1-C2 precursor [K06751]
100689011: MHC class I antigen Hm1-C3 precursor [K06751]
103162117: H-2 class I histocompatibility antigen, K-D alpha chain [K06751]
100751667: saoe class I histocompatibility antigen, A alpha chain-like [K06751]
100771128: class I histocompatibility antigen, Gogo-B*0102 alpha chain-like isoform X2 [K06751]
100751953: class I histocompatibility antigen, Gogo-B*0102 alpha chain-like [K06751]
113832472: class I histocompatibility antigen, Gogo-A*0101 alpha chain-like [K06751]
113832473: HLA class I histocompatibility antigen, alpha chain F-like [K06751]
100772658: HLA class I histocompatibility antigen, alpha chain F [K06751]
100772949: saoe class I histocompatibility antigen, A alpha chain isoform X2 [K06751]
100757234: H-2 class I histocompatibility antigen, alpha chain [K06751]
100757524: popy Class I histocompatibility antigen, A-1 alpha chain-like isoform X2 [K06751]
100758961: patr class I histocompatibility antigen, A-126 alpha chain-like isoform X1 [K06751]
100758095: LOW QUALITY PROTEIN: patr class I histocompatibility antigen, A-126 alpha chain-like isoform X2 [K06751]
100753528: RT1 class I histocompatibility antigen, AA alpha chain isoform X2 [K06751]
100762763: LOW QUALITY PROTEIN: H-2 class I histocompatibility antigen, Q10 alpha chain-like isoform X2 [K06751]
100762478: H-2 class I histocompatibility antigen, Q10 alpha chain isoform X2 [K06751]
100757615: H-2 class I histocompatibility antigen, Q10 alpha chain isoform X1 [K06751]
100759246: H-2 class I histocompatibility antigen, Q10 alpha chain [K06751]
100751378: popy Class I histocompatibility antigen, A-1 alpha chain-like [K06751]
100689009: MHC class I antigen Hm1-C4 precursor [K06751]
100689008: MHC class I antigen Hm1-C5 isoform X1 [K06751]
103158895: H-2 class I histocompatibility antigen, Q10 alpha chain-like isoform X1 [K06751]
100761901: LOW QUALITY PROTEIN: H-2 class I histocompatibility antigen, Q10 alpha chain isoform X2 [K06751]
113831254: LOW QUALITY PROTEIN: H-2 class I histocompatibility antigen, Q10 alpha chain-like isoform X4 [K06751]
100773242: patr class I histocompatibility antigen, A-2 alpha chain [K06751]
118237718: RT1 class I histocompatibility antigen, AA alpha chain-like isoform X1 [K06751]
Kras (100763178): GTPase KRas isoform X4 [K07827]
113839127: Unknown GTPase KRas-like [K07827]
113837935: Unknown GTPase KRas-like isoform X2 [K07827]
113837956: Unknown GTPase KRas-like [K07827]
113838653: Unknown GTPase KRas-like isoform X2 [K07827]
113838692: Unknown GTPase KRas-like [K07827]
113838722: Unknown GTPase KRas-like isoform X1 [K07827]
113838818: Unknown GTPase KRas-like [K07827]
113837633: Unknown GTPase KRas-like isoform X1 [K07827]
113838146: Unknown GTPase KRas-like isoform X1 [K07827]
113838876: Unknown GTPase KRas-like [K07827]
113838228: Unknown GTPase KRas-like isoform X1 [K07827]
113839011: Unknown GTPase KRas-like [K07827]
100771078: Unknown GTPase KRas-like isoform X2 [K07827]
113837960: Unknown GTPase KRas-like [K07827]
113838098: Unknown GTPase KRas-like [K07827]
113838326: Unknown GTPase KRas-like [K07827]
113838417: Unknown GTPase KRas-like isoform X1 [K07827]
113838488: Unknown GTPase KRas-like [K07827]
113838583: Unknown GTPase KRas-like isoform X1 [K07827]
113838676: Unknown GTPase KRas-like [K07827]
113838679: Unknown GTPase KRas-like isoform X1 [K07827]
113838746: Unknown GTPase KRas-like [K07827]
113838796: Unknown GTPase KRas-like isoform X1 [K07827]
113838871: Unknown GTPase KRas-like [K07827]
113838872: Unknown GTPase KRas-like [K07827]
113838892: Unknown GTPase KRas-like [K07827]
113838898: Unknown GTPase KRas-like [K07827]
113838914: Unknown GTPase KRas-like [K07827]
113838921: Unknown GTPase KRas-like [K07827]
113838942: Unknown GTPase KRas-like isoform X1 [K07827]
113838943: Unknown GTPase KRas-like isoform X1 [K07827]
113839007: Unknown GTPase HRas-like isoform X1 [K07827]
118239746: Unknown GTPase KRas-like isoform X1 [K07827]
118239767: Unknown GTPase KRas-like isoform X1 [K07827]
118239768: Unknown GTPase KRas-like [K07827]
118239770: Unknown GTPase KRas-like [K07827]
118239801: Unknown GTPase KRas-like [K07827]
118239825: Unknown GTPase KRas-like isoform X1 [K07827]
Nras (100757614): GTPase NRas [K07828]
Rras (100766263): ras-related protein R-Ras isoform X1 [K07829]
Rras2 (100771410): ras-related protein R-Ras2 isoform X2 [K07830]
Mras (100767950): ras-related protein M-Ras isoform X1 [K07831]
Hras (100773737): GTPase HRas isoform X2 [K02833]
Akt2 (100768351): RAC-beta serine/threonine-protein kinase isoform X2 [K04456; EC 2.7.11.1]
Akt3 (100752454): RAC-gamma serine/threonine-protein kinase [K04456; EC 2.7.11.1]
Akt1 (100769460): RAC-alpha serine/threonine-protein kinase isoform X2 [K04456; EC 2.7.11.1]
Tsc1 (100767621): hamartin isoform X1 [K07206]
Tsc2 (100755849): tuberin isoform X1 [K07207]
Rheb (100768233): GTP-binding protein Rheb isoform X2 [K07208]
Mtor (100755421): serine/threonine-protein kinase mTOR [K07203; EC 2.7.11.1]
Pten (100764294): phosphatidylinositol 3,4,5-trisphosphate 3-phosphatase and dual-specificity protein phosphatase PTEN isoform X3 [K01110; EC 3.1.3.16, 3.1.3.48, 3.1.3.67]
Sirt1 (100763298): LOW QUALITY PROTEIN: NAD-dependent protein deacetylase sirtuin-1 isoform X2 [K11411; EC 2.3.1.286]
Ccna2 (100759649): cyclin-A2 isoform X2 [K06627]
Ccna1 (100769969): cyclin-A1 isoform X2 [K06627]
Mybl2 (100773251): myb-related protein B isoform X2 [K21769]
Lin9 (100774401): protein lin-9 homolog isoform X3 [K21773]
Lin37 (100754605): protein lin-37 homolog isoform X2 [K21774]
Lin52 (100755280): protein lin-52 homolog isoform X1 [K21775]
Lin54 (100755318): protein lin-54 homolog isoform X1 [K21776]
Rbbp4 (100757871): histone-binding protein RBBP4 isoform X2 [K10752]
Foxm1 (100769341): forkhead box protein M1 isoform X1 [K09406]
Myc (100773301): myc proto-oncogene protein isoform X2 [K04377]
100764983: tumor suppressor ARF isoform X2 [K06621]
Mdm2 (100770120): E3 ubiquitin-protein ligase Mdm2 isoform X3 [K06643; EC 2.3.2.27]
Tp53 (100682525): cellular tumor antigen p53 [K04451]
Rassf5 (100758747): ras association domain-containing protein 5 isoform X3 [K08015]
100753568: F-box/WD repeat-containing protein 11 isoform X2 [K03362]
Btrc (100750426): F-box/WD repeat-containing protein 1A isoform X1 [K03362]
Fbxw11 (100772242): F-box/WD repeat-containing protein 11 isoform X3 [K03362]
Hipk2 (100767468): homeodomain-interacting protein kinase 2 isoform X6 [K08826; EC 2.7.11.1]
Hipk1 (100759237): homeodomain-interacting protein kinase 1 isoform X1 [K08826; EC 2.7.11.1]
Hipk3 (100772418): homeodomain-interacting protein kinase 3 isoform X1 [K08826; EC 2.7.11.1]
Hipk4 (100763406): homeodomain-interacting protein kinase 4 [K08826; EC 2.7.11.1]
Ppp1cb (100761524): serine/threonine-protein phosphatase PP1-beta catalytic subunit isoform X2 [K06269; EC 3.1.3.16]
Ppp1ca (100760810): serine/threonine-protein phosphatase PP1-alpha catalytic subunit [K06269; EC 3.1.3.16]
Ppp1cc (100774547): serine/threonine-protein phosphatase PP1-gamma catalytic subunit isoform X2 [K06269; EC 3.1.3.16]
Raf1 (100769018): RAF proto-oncogene serine/threonine-protein kinase [K04366; EC 2.7.11.1]
Map2k1 (100689403): dual specificity mitogen-activated protein kinase kinase 1 [K04368; EC 2.7.12.2]
113835540: dual specificity mitogen-activated protein kinase kinase 1-like isoform X1 [K04368; EC 2.7.12.2]
103158537: Unknown dual specificity mitogen-activated protein kinase kinase 1-like isoform X2 [K04368; EC 2.7.12.2]
Map2k2 (100774204): dual specificity mitogen-activated protein kinase kinase 2 isoform X2 [K04369; EC 2.7.12.2]
Mapk1 (100759514): mitogen-activated protein kinase 1 isoform X2 [K04371; EC 2.7.11.24]
Mapk3 (100753149): mitogen-activated protein kinase 3 isoform X2 [K04371; EC 2.7.11.24]
Ets1 (100767456): protein C-ets-1 isoform X2 [K02678]
Map2k3 (100756793): dual specificity mitogen-activated protein kinase kinase 3 isoform X3 [K04432; EC 2.7.12.2]
100771767: dual specificity mitogen-activated protein kinase kinase 6 [K04433; EC 2.7.12.2]
Mapk14 (100689104): mitogen-activated protein kinase 14 isoform X3 [K04441; EC 2.7.11.24]
Mapk11 (100759172): mitogen-activated protein kinase 11 isoform X2 [K04441; EC 2.7.11.24]
Mapk12 (100754042): mitogen-activated protein kinase 12 isoform X1 [K04441; EC 2.7.11.24]
Mapk13 (100763519): mitogen-activated protein kinase 13 isoform X2 [K04441; EC 2.7.11.24]
Gadd45a (103159266): growth arrest and DNA damage-inducible protein GADD45 alpha isoform X2 [K04402]
Gadd45g (100759228): growth arrest and DNA damage-inducible protein GADD45 gamma [K04402]
Gadd45b (100766127): growth arrest and DNA damage-inducible protein GADD45 beta [K04402]
Cdk1 (100766716): cyclin-dependent kinase 1 isoform X1 [K02087; EC 2.7.11.22, 2.7.11.23]
Ccnb1 (100770842): G2/mitotic-specific cyclin-B1 [K05868]
Ccnb2 (100773656): G2/mitotic-specific cyclin-B2 [K21770]
Ccnb3 (100755282): G2/mitotic-specific cyclin-B3 [K21771]
Mre11 (100750877): double-strand break repair protein MRE11 [K10865]
Rad50 (100755349): DNA repair protein RAD50 isoform X2 [K10866; EC 3.6.-.-]
Nbn (100750782): nibrin isoform X2 [K10867]
100754226: serine-protein kinase ATM isoform X6 [K04728; EC 2.7.11.1]
Chek2 (100769280): serine/threonine-protein kinase Chk2 isoform X1 [K06641; EC 2.7.11.1]
Rad9a (100761098): cell cycle checkpoint control protein RAD9A isoform X1 [K10994; EC 3.1.11.2]
Rad9b (100764146): cell cycle checkpoint control protein RAD9B [K10995]
Rad1 (100756835): cell cycle checkpoint protein RAD1 [K02830; EC 3.1.11.2]
Hus1 (100754140): checkpoint protein HUS1 isoform X1 [K10903]
Atr (100766256): serine/threonine-protein kinase ATR [K06640; EC 2.7.11.1]
Chek1 (100751099): serine/threonine-protein kinase Chk1 isoform X1 [K02216; EC 2.7.11.1]
Cdc25a (100767961): M-phase inducer phosphatase 1 [K06645; EC 3.1.3.48]
Sqstm1 (100768352): sequestosome-1 isoform X3 [K14381]
Gata4 (100756123): LOW QUALITY PROTEIN: transcription factor GATA-4 isoform X2 [K09183]
Traf3ip2 (100774308): adapter protein CIKS [K21124]
Nfkb1 (100770607): nuclear factor NF-kappa-B p105 subunit isoform X3 [K02580]
Rela (100763542): transcription factor p65 isoform X4 [K04735]
Il1a (100769260): interleukin-1 alpha [K04383]
Il6 (100689186): interleukin-6 [K05405]
Igfbp3 (100764858): insulin-like growth factor-binding protein 3 isoform X2 [K10138]
Serpine1 (100759702): plasminogen activator inhibitor 1 isoform X2 [K03982]
Eif4ebp1 (100769654): eukaryotic translation initiation factor 4E-binding protein 1 [K07205]
Mapkapk2 (100762218): MAP kinase-activated protein kinase 2 isoform X2 [K04443; EC 2.7.11.1]
Zfp36l1 (100759015): mRNA decay activator protein ZFP36L1 [K18753]
103162508: zinc finger protein 36, C3H1 type-like 3 [K18753]
113835924: mRNA decay activator protein ZFP36L2 [K18753]
Cacna1d (100772497): voltage-dependent L-type calcium channel subunit alpha-1D isoform X1 [K04851]
Trpv4 (100751070): transient receptor potential cation channel subfamily V member 4 isoform X1 [K04973]
Trpm7 (100752689): transient receptor potential cation channel subfamily M member 7 isoform X4 [K04982; EC 2.7.11.1]
Capn1 (100758636): calpain-1 catalytic subunit isoform X3 [K01367; EC 3.4.22.52]
Capn2 (100771239): calpain-2 catalytic subunit isoform X2 [K03853; EC 3.4.22.53]
Calml3 (100766751): calmodulin-like protein 3 [K02183]
Calml5 (100767046): calmodulin-like protein 5 isoform X1 [K02183]
Calm3 (100762749): calmodulin-3 isoform X2 [K02183]
Calm2 (100765281): calmodulin-2 isoform X2 [K02183]
Calm1 (100771772): calmodulin-1 isoform X2 [K02183]
Calml4 (100757500): LOW QUALITY PROTEIN: calmodulin-like protein 4 [K02183]
100751814: calmodulin-like isoform X2 [K02183]
Ppp3cc (100751412): serine/threonine-protein phosphatase 2B catalytic subunit gamma isoform isoform X6 [K04348; EC 3.1.3.16]
100752571: serine/threonine-protein phosphatase 2B catalytic subunit alpha isoform isoform X2 [K04348; EC 3.1.3.16]
Ppp3cb (100764987): serine/threonine-protein phosphatase 2B catalytic subunit beta isoform isoform X1 [K04348; EC 3.1.3.16]
Ppp3r2 (100754314): calcineurin subunit B type 2 [K06268]
Ppp3r1 (100773706): calcineurin subunit B type 1 isoform X2 [K06268]
Nfatc1 (100764851): nuclear factor of activated T-cells, cytoplasmic 1 isoform X2 [K04446]
Nfatc2 (100762227): nuclear factor of activated T-cells, cytoplasmic 2 isoform X2 [K17332]
Nfatc3 (100760989): nuclear factor of activated T-cells, cytoplasmic 3 isoform X1 [K17333]
Nfatc4 (100768420): nuclear factor of activated T-cells, cytoplasmic 4 [K17334]
Itpr1 (100764450): inositol 1,4,5-trisphosphate receptor type 1 isoform X9 [K04958]
Itpr2 (100758965): inositol 1,4,5-trisphosphate receptor type 2 isoform X2 [K04959]
100751775: inositol 1,4,5-trisphosphate receptor type 3 isoform X3 [K04960]
Slc25a5 (100769087): ADP/ATP translocase 2 isoform X2 [K05863]
Slc25a4 (100751779): ADP/ATP translocase 1 isoform X2 [K05863]
Slc25a31 (100773145): ADP/ATP translocase 4 [K05863]
100761654: LOW QUALITY PROTEIN: ADP/ATP translocase 2-like isoform X2 [K05863]
100755641: LOW QUALITY PROTEIN: peptidyl-prolyl cis-trans isomerase D-like [K05864; EC 5.2.1.8]
100752921: peptidyl-prolyl cis-trans isomerase D isoform X2 [K05864; EC 5.2.1.8]
Vdac1 (100765792): LOW QUALITY PROTEIN: voltage-dependent anion-selective channel protein 1 isoform X2 [K05862]
100750613: LOW QUALITY PROTEIN: voltage-dependent anion-selective channel protein 1-like [K05862]
Vdac2 (100761812): voltage-dependent anion-selective channel protein 2 [K15040]
Vdac3 (100774187): voltage-dependent anion-selective channel protein 3 [K15041]
Mcu (100762628): calcium uniporter protein, mitochondrial isoform X3 [K20858]

Compounds on the reference map, across all species
Hydrogen peroxide; Calcium cation; Phosphatidylinositol-3,4,5-trisphosphate; Sirolimus; Hydroxyl radical

Related pathways
Calcium signaling pathway; FoxO signaling pathway; Cell cycle; p53 signaling pathway; mTOR signaling pathway

References
Munoz-Espin D and Serrano M. Cellular senescence: from physiology to pathology. Nat Rev Mol Cell Biol 15:482-96 (2014) doi:10.1038/nrm3823
Childs BG et al. Cellular senescence in aging and age-related disease: from mechanisms to therapy. Nat Med 21:1424-35 (2015) doi:10.1038/nm.4000
Sharpless NE and Sherr CJ. Forging a signature of in vivo senescence. Nat Rev Cancer 15:397-408 (2015) doi:10.1038/nrc3960
Fridlyanskaya I et al. Senescence as a general cellular response to stress: A mini-review. Exp Gerontol 72:124-8 (2015) doi:10.1016/j.exger.2015.09.021
Lujambio A. To clear, or not to clear (senescent cells)? That is the question. Bioessays 38 Suppl 1:S56-64 (2016) doi:10.1002/bies.201670910
Di Mitri D and Alimonti A. Non-Cell-Autonomous Regulation of Cellular Senescence in Cancer. Trends Cell Biol 26:215-26 (2016) doi:10.1016/j.tcb.2015.10.005
Francica P et al. Senescence as biologic endpoint following pharmacological targeting of receptor tyrosine kinases in cancer. Biochem Pharmacol 126:1-12 (2017) doi:10.1016/j.bcp.2016.08.022
Bartling B. Cellular senescence in normal and premature lung aging. Z Gerontol Geriatr 46:613-22 (2013) doi:10.1007/s00391-013-0543-3
Munoz-Espin D et al. Programmed cell senescence during mammalian embryonic development. Cell 155:1104-18 (2013) doi:10.1016/j.cell.2013.10.019
Herranz N et al. TORn about SASP regulation. Cell Cycle 14:3771-2 (2015) doi:10.1080/15384101.2015.1105694
Martin N and Bernard D. Calcium signaling and cellular senescence. Cell Calcium S0143-4160(17)30049-0 (2017) doi:10.1016/j.ceca.2017.04.001
Farfariello V et al. Calcium homeostasis in cancer: A focus on senescence. Biochim Biophys Acta 1853:1974-9 (2015) doi:10.1016/j.bbamcr.2015.03.005
McCarthy DA et al. Redox control of the senescence regulator interleukin-1alpha and the secretory phenotype. J Biol Chem 288:32149-59 (2013) doi:10.1074/jbc.M113.493841
Donninger H et al. Ras signaling through RASSF proteins. Semin Cell Dev Biol 58:86-95 (2016) doi:10.1016/j.semcdb.2016.06.007
Barnoud T et al. The role of the NORE1A tumor suppressor in Oncogene-Induced Senescence. Cancer Lett 400:30-36 (2017) doi:10.1016/j.canlet.2017.04.030
Kang C et al. The DNA damage response induces inflammation and senescence by inhibiting autophagy of GATA4. Science 349:aaa5612 (2015) doi:10.1126/science.aaa5612
Cao X and Li M. A New Pathway for Senescence Regulation. Genomics Proteomics Bioinformatics 13:333-5 (2015) doi:10.1016/j.gpb.2015.11.002
Gire V and Dulic V. Senescence from G2 arrest, revisited. Cell Cycle 14:297-304 (2015) doi:10.1080/15384101.2014.1000134
Mowla SN et al. Cellular senescence and aging: the role of B-MYB. Aging Cell 13:773-9 (2014) doi:10.1111/acel.12242
Yao H et al. SIRT1 protects against emphysema via FOXO3-mediated reduction of premature senescence in mice. J Clin Invest 122:2032-45 (2012) doi:10.1172/JCI60132
Hwang JW et al. Redox regulation of SIRT1 in inflammation and cellular senescence. Free Radic Biol Med 61:95-110 (2013) doi:10.1016/j.freeradbiomed.2013.03.015
